Organism: Luteibacter rhizovicinus. Proteins placed by automatic annotation (unreviewed entries).

Other members. Genes: lspA (EC912_10115, A0A4R3Z020)

Pathway: lipoprotein biosynthesis (signal peptide cleavage) (protein modification) in Luteibacter rhizovicinus.
